Glycolate biosynthesis in Teichococcus deserti

Class: Organic acid metabolism. Proteins placed by automatic annotation (unreviewed entries).

Sub-pathway: glycolate from 2-phosphoglycolate
Step 1 of 1: phosphoglycolate phosphatase (EC 3.1.3.18). Genes: BKE38_09680 (A0A1V2H479)
  2-phosphoglycolate + H2O = glycolate + phosphate [RHEA:14369]
